# Proline Metabolism (SMP0385685, PW394165)

Organism: Neisseria cinerea ATCC 14685
Category: Metabolite Pathway / Metabolic
Propagated by homology from SMP0000815

## Summary
The creation of L-proline in E. coli starts with L-glutamic acid being phosphorylated through an ATP driven glutamate 5-kinase resulting in a L-glutamic acid 5-phosphate. This compound is then reduced through an NADPH driven gamma glutamyl phosphate reductase resulting in the release of a phosphate, an NADP and a L-glutamic gamma-semialdehyde. L-glutamic gamma-semialdehyde is dehydrated spontaneously, resulting in a release of water,hydrogen ion and 1-Pyrroline-5-carboxylic acid. The latter compound is reduced by an NADPH driven pyrroline-5-carboxylate reductase which is then reduced to L-proline. L-proline works as a repressor of the pyrroline-5-carboxylate reductase enzyme and glutamate 5-kinase. Three genetic loci, proA, proB and proC control the biosynthesis of L-proline in E. coli.The pathway begins with a reaction that is catalyzed by γ-glutamyl kinase, which is encoded by proB. Next, NADPH-dependent reduction of γ-glutamyl phosphate to glutamate-5-semialdehyde, occurs through catalyzation by glutamate-5-semialdehyde dehydrogenase, encoded by proA. Following this, both enzymes join together in a multimeric bi-functional enzyme complex called γ-glutamyl kinase-GP-reductase multienzyme complex. This formation is thought to protect the highly labile glutamyl phosphate from the antagonistic nucleophilic and aqueous environment found in the cell. Finally, NADPH-dependent pyrroline-5-carboxylate reductase encoded by proC catalyzes the reduction of pyrroline 5-carboxylate into L-proline. Proline is metabolized in E. coli by returning to the form of L-glutamate, which is then degraded to α-ketoglutarate,which serves as an intermediary of the TCA cycle. Interestingly enough, L-glutamate, the obligate intermediate of the proline degradation pathway, is not able to serve as an outright source of carbon and energy for E. coli, because the rate at which glutamate transport supplies exogenous glutamate is not adequate. The process by which proline is turned into L-glutamate starts with L-proline interacting with ubiquinone through a bifunctional protein putA resulting in an ubiquinol, a hydrogen ion and a 1-pyrroline-5-carboxylic acid. The latter compound is then hydrated spontaneously resulting in a L-glutamic gamma-semialdehyde. This compound is then processed by interacting with water through an NAD driven bifunctional protein putA resulting in a hydrogen ion, NADH and L-glutamic acid.

## Compounds and other labels in the diagram
1-Pyrroline-5-carboxylic acid; L-Glutamic acid; L-Glutamic acid 5-phosphate; L-Glutamic γ-semialdehyde; L-Proline; NAD; NADH; NADP; NADPH; Protein; Ubiquinol-1; Ubiquinone-1

## Reactions among these elements
1. L-Glutamic γ-semialdehyde <=> 1-Pyrroline-5-carboxylic acid
2. 1-Pyrroline-5-carboxylic acid + Hydrogen Ion + NADPH => NADP + L-Proline; catalysed by pyrroline-5-carboxylate reductase, Pyrroline-5-carboxylate reductase